Organism: Affinibrenneria salicis. Proteins placed by automatic annotation (unreviewed entries).

Member: thymidylate synthase (EC 2.1.1.45). Genes: thyA (FJU30_17755, A0A5J5FVN2)
  dUMP + (6R)-5,10-methylene-5,6,7,8-tetrahydrofolate = 7,8-dihydrofolate + dTMP [RHEA:12104]

Pathway: dTTP biosynthesis (pyrimidine metabolism) in Affinibrenneria salicis.
